A KEGG organism pathway
Organism: Prionailurus bengalensis (leopard cat) (Eukaryotes > Animals > Mammals > Carnivora)
Genes are placed on KEGG's reference pathway by orthology. The organism may not use every step.

Interactions and regulation (reference wiring, genes placed by orthology):
* Key: -> activation, -| inhibition, => induced expression, =| repressed expression, --- binding, -+- dissociation, ..> indirect effect, -/- lost interaction, ... state change.
* PTPN1 group (PTPN1, PTPN11, PTPRF, 122479767 [PTPN11]) -| INSR
* PTPN1 group -| IRS1 (dephosphorylation)
* INSR -> IRS1 (phosphorylation)
* IRS1 -> PIK3CD group (PIK3CD, PIK3CA, PIK3CB, PIK3R3, PIK3R2, PIK3R1)
* PIK3CD group -> PRKCZ
* INS -> RPS6KA6 group (RPS6KA6, RPS6KA3, RPS6KA1, RPS6KA2) (indirect effect)
* INS -> INSR
* RPS6KA6 group -> PPP1CC group (PPP1CC, PPP1CA, PPP1CB, PPP1R3D, PPP1R3E, PPP1R3B, PPP1R3A, PPP1R3C) (phosphorylation)
* PPP1CC group -> GYS2/GYS1 (dephosphorylation)
* GYS2/GYS1 -> Starch
* PRKCB -| INSR (phosphorylation)
* MTOR -> RPS6KB2/RPS6KB1 (phosphorylation)
* RPS6KB2/RPS6KB1 -| IRS1 (phosphorylation)
* GSK3B -| GYS2/GYS1 (phosphorylation)
* TRIB3 -| AKT1/AKT3/AKT2
* PRKAA2 group (PRKAA2, PRKAA1, PRKAB1, PRKAB2, PRKAG1, PRKAG3, PRKAG2) -| ACACB (phosphorylation)
* Malonyl-CoA -| CPT1B
* N-Acylsphingosine -> PRKCQ/PRKCB/PRKCD; PTPA
* PRKCQ/PRKCB/PRKCD -| IRS1 (phosphorylation)
* PTPA -| AKT1/AKT3/AKT2 (dephosphorylation)
* INS -> NR1H3/NR1H2; SREBF1 (indirect effect)
* INSR -> IRS2 (phosphorylation)
* IRS1 -> PIK3CD group
* IRS2 -> PIK3CD group
* NR1H3/NR1H2 -> SREBF1 (indirect effect)
* SREBF1 => ACACB
* PPP1CC group -| PYGL/PYGM/PYGB (dephosphorylation, indirect effect)
* PYGL/PYGM/PYGB -> D-Glucose (indirect effect)
* D-Fructose ..> PPARGC1B
* D-Fructose -> MLXIP/MLXIPL/MLX (indirect effect)
* PPARGC1B -> SREBF1; MLXIP/MLXIPL/MLX
* MLXIP/MLXIPL/MLX => ACACB
* D-Glucose ..> PTPA
* PTPA -> MLXIP/MLXIPL/MLX (dephosphorylation)
* PPARGC1A -> PPARA
* PPARA -> TRIB3
* FOXO1 => PCK1/PCK2; G6PC2/G6PC1/G6PC3
* G6PC2/G6PC1/G6PC3 -> D-Glucose (indirect effect)
* PCK1/PCK2 -> D-Glucose (indirect effect)
* Malonyl-CoA -| CPT1A
* Diacylglycerol -> PRKCE; IKBKB
* PRKCE -> MAPK10/MAPK9/MAPK8
* PRKCE -| INSR (phosphorylation)
* MAPK10/MAPK9/MAPK8 -| IRS2 (phosphorylation)
* INSR -> OGT (phosphorylation)
* IRS1 -> PIK3CD group (phosphorylation)
* PIK3CD group -> Phosphatidylinositol-3,4,5-trisphosphate
* Phosphatidylinositol-3,4,5-trisphosphate -> PDPK1
* PDPK1 -> AKT1/AKT3/AKT2 (phosphorylation)
* AKT1/AKT3/AKT2 -> NOS3 (phosphorylation)
* AKT1/AKT3/AKT2 -| GSK3B; FOXO1 (phosphorylation)
* NOS3 -> Nitric oxide
* GYS2/GYS1 glycosylates OGT
* GYS2/GYS1 -> (Gal)3 (GlcNAc)4 (Man)3
* OGT -| IRS1; PIK3CD group; PDPK1; AKT1/AKT3/AKT2 (glycosylation)
* OGT glycosylates NOS3, GSK3B, NR1H3/NR1H2 and MLXIP/MLXIPL/MLX
* PTEN -| Phosphatidylinositol-3,4,5-trisphosphate (dephosphorylation)
* OGA -| OGT (indirect effect)
* IL6 -> STAT3 (indirect effect)
* STAT3 => SOCS3
* SOCS3 -| IRS1 (indirect effect)
* Nitric oxide -| IRS1
* TNF -> TNFRSF1A
* TNFRSF1A -> MAPK10/MAPK9/MAPK8; IKBKB (indirect effect)
* IKBKB phosphorylates NFKBIA
* IKBKB -| IRS1 (phosphorylation)
* NFKBIA -+- NFKB1/RELA
* NFKB1/RELA -> NOS3 (indirect effect)
* NFKB1/RELA => IL6; TNF
* NOS3 -> Nitric oxide (indirect effect)
* MAPK10/MAPK9/MAPK8 -| IRS1 (phosphorylation)
* SOCS3 ..> SREBF1
* SOCS3 -| IRS1; IRS2
* SREBF1 -| IRS2 (indirect effect)
* IKBKB -| IRS2 (phosphorylation)
* OGT glycosylates CRTC2 and FOXO1
* CRTC2 -> CREB1 group (CREB1, CREB3, CREB3L4, CREB3L1, CREB3L3, CREB3L2, CREB5)
* CREB1 group -> PPARGC1A (indirect effect)
* PPARGC1A -> OGT

Genes:
* PYGL (122469080): glycogen phosphorylase, liver form [K00688; EC 2.4.1.1]
* PYGM (122483973): glycogen phosphorylase, muscle form [K00688; EC 2.4.1.1]
* PYGB (122497551): glycogen phosphorylase, brain form [K00688; EC 2.4.1.1]
* GYS2 (122473922): glycogen [starch] synthase, liver [K00693; EC 2.4.1.11]
* GYS1 (122494844): glycogen [starch] synthase, muscle [K00693; EC 2.4.1.11]
* GFPT2 (122485887): glutamine--fructose-6-phosphate aminotransferase [isomerizing] 2 [K00820; EC 2.6.1.16]
* GFPT1 (122496949): glutamine--fructose-6-phosphate aminotransferase [isomerizing] 1 isoform X1 [K00820; EC 2.6.1.16]
* PIK3CD (122482064): phosphatidylinositol 4,5-bisphosphate 3-kinase catalytic subunit delta isoform isoform X1 [K00922; EC 2.7.1.153]
* PIK3CA (122491710): phosphatidylinositol 4,5-bisphosphate 3-kinase catalytic subunit alpha isoform [K00922; EC 2.7.1.153]
* PIK3CB (122491934): LOW QUALITY PROTEIN: phosphatidylinositol 4,5-bisphosphate 3-kinase catalytic subunit beta isoform [K00922; EC 2.7.1.153]
* G6PC2 (122479694): glucose-6-phosphatase 2 [K01084; EC 3.1.3.9]
* G6PC1 (122485629): glucose-6-phosphatase catalytic subunit 1 isoform X1 [K01084; EC 3.1.3.9]
* G6PC3 (122485669): glucose-6-phosphatase 3 isoform X1 [K01084; EC 3.1.3.9]
* PTEN (122493436): phosphatidylinositol 3,4,5-trisphosphate 3-phosphatase and dual-specificity protein phosphatase PTEN isoform X1 [K01110; EC 3.1.3.16, 3.1.3.48, 3.1.3.67]
* PCK1 (122467231): phosphoenolpyruvate carboxykinase, cytosolic [GTP] [K01596; EC 4.1.1.32]
* PCK2 (122468920): phosphoenolpyruvate carboxykinase [GTP], mitochondrial isoform X1 [K01596; EC 4.1.1.32]
* ACACB (122470345): acetyl-CoA carboxylase 2 isoform X1 [K01946; EC 6.4.1.2, 6.3.4.14, 2.1.3.15]
* NFKB1 (122478010): nuclear factor NF-kappa-B p105 subunit isoform X1 [K02580]
* PIK3R3 (122480440): phosphatidylinositol 3-kinase regulatory subunit gamma [K02649]
* PIK3R2 (122487093): phosphatidylinositol 3-kinase regulatory subunit beta [K02649]
* PIK3R1 (122489641): phosphatidylinositol 3-kinase regulatory subunit alpha isoform X1 [K02649]
* GSK3B (122491479): glycogen synthase kinase-3 beta isoform X1 [K03083; EC 2.7.11.26]
* TNF (122478253): tumor necrosis factor [K03156]
* TNFRSF1A (122473857): tumor necrosis factor receptor superfamily member 1A [K03158]
* RPS6KA6 (122476758): ribosomal protein S6 kinase alpha-6 [K04373; EC 2.7.11.1]
* RPS6KA3 (122477554): ribosomal protein S6 kinase alpha-3 isoform X1 [K04373; EC 2.7.11.1]
* RPS6KA1 (122480127): ribosomal protein S6 kinase alpha-1 isoform X1 [K04373; EC 2.7.11.1]
* RPS6KA2 (122490178): ribosomal protein S6 kinase alpha-2 [K04373; EC 2.7.11.1]
* MAPK10 (122478691): mitogen-activated protein kinase 10 isoform X1 [K04440; EC 2.7.11.24]
* MAPK9 (122485896): mitogen-activated protein kinase 9 isoform X1 [K04440; EC 2.7.11.24]
* MAPK8 (122492960): mitogen-activated protein kinase 8 isoform X1 [K04440; EC 2.7.11.24]
* AKT1 (122469592): RAC-alpha serine/threonine-protein kinase isoform X1 [K04456; EC 2.7.11.1]
* AKT3 (122476061): RAC-gamma serine/threonine-protein kinase isoform X1 [K04456; EC 2.7.11.1]
* AKT2 (122494042): RAC-beta serine/threonine-protein kinase isoform X1 [K04456; EC 2.7.11.1]
* INS (122484127): insulin [K04526]
* INSR (122488640): LOW QUALITY PROTEIN: insulin receptor [K04527; EC 2.7.10.1]
* RPS6KB2 (122484054): ribosomal protein S6 kinase beta-2 isoform X1 [K04688; EC 2.7.11.1]
* RPS6KB1 (122485296): ribosomal protein S6 kinase beta-1 isoform X1 [K04688; EC 2.7.11.1]
* STAT3 (122485601): signal transducer and activator of transcription 3 isoform X1 [K04692]
* SOCS3 (122486151): suppressor of cytokine signaling 3 [K04696]
* NFKBIA (122469008): NF-kappa-B inhibitor alpha [K04734]
* RELA (122484468): transcription factor p65 [K04735]
* IL6 (122487989): interleukin-6 [K05405]
* PTPRF (122480384): receptor-type tyrosine-protein phosphatase F isoform X1 [K05695; EC 3.1.3.48]
* PTPN1 (122467275): tyrosine-protein phosphatase non-receptor type 1 isoform X1 [K05696; EC 3.1.3.48]
* CREB1 (122481695): cyclic AMP-responsive element-binding protein 1 isoform X1 [K05870]
* PRKCD (122487327): protein kinase C delta type [K06068; EC 2.7.11.13]
* CD36 (122487819): platelet glycoprotein 4 [K06259]
* PPP1CC (122470216): serine/threonine-protein phosphatase PP1-gamma catalytic subunit [K06269; EC 3.1.3.16]
* PPP1CA (122484053): serine/threonine-protein phosphatase PP1-alpha catalytic subunit [K06269; EC 3.1.3.16]
* PPP1CB (122497307): serine/threonine-protein phosphatase PP1-beta catalytic subunit [K06269; EC 3.1.3.16]
* PDPK1 (122471796): 3-phosphoinositide-dependent protein kinase 1 isoform X1 [K06276; EC 2.7.11.1]
* IRS2 (122484873): insulin receptor substrate 2 [K07187]
* PPP1R3D (122467206): protein phosphatase 1 regulatory subunit 3D [K07189]
* PPP1R3E (122468894): protein phosphatase 1 regulatory subunit 3E [K07189]
* PPP1R3B (122471694): protein phosphatase 1 regulatory subunit 3B isoform X1 [K07189]
* PPP1R3A (122488126): protein phosphatase 1 regulatory subunit 3A [K07189]
* PPP1R3C (122493019): protein phosphatase 1 regulatory subunit 3C [K07189]
* SLC2A4 (122484862): MFS transporter, SP family, solute carrier family 2 (facilitated glucose transporter), member 4 [K07191]
* SREBF1 (122485049): sterol regulatory element-binding protein 1 isoform X1 [K07197]
* PRKAA2 (122480559): LOW QUALITY PROTEIN: 5'-AMP-activated protein kinase catalytic subunit alpha-2 [K07198; EC 2.7.11.31]
* PRKAA1 (122494291): 5'-AMP-activated protein kinase catalytic subunit alpha-1 isoform X1 [K07198; EC 2.7.11.31]
* PRKAB1 (122470293): 5'-AMP-activated protein kinase, regulatory beta subunit [K07199]
* PRKAB2 (122481043): 5'-AMP-activated protein kinase, regulatory beta subunit [K07199]
* PRKAG1 (122472348): 5'-AMP-activated protein kinase, regulatory gamma subunit [K07200]
* PRKAG3 (122481781): 5'-AMP-activated protein kinase, regulatory gamma subunit [K07200]
* PRKAG2 (122488550): 5'-AMP-activated protein kinase, regulatory gamma subunit [K07200]
* FOXO1 (122481792): forkhead box protein O1 [K07201]
* PPARGC1A (122478997): alpha peroxisome proliferator-activated receptor gamma coactivator 1-alpha [K07202]
* MTOR (122479919): serine/threonine-protein kinase mTOR isoform X1 [K07203; EC 2.7.11.1]
* IKBKB (122472994): inhibitor of nuclear factor kappa-B kinase subunit beta isoform X1 [K07209; EC 2.7.11.10]
* PTPN11 (122470240): tyrosine-protein phosphatase non-receptor type 11 isoform X1 [K07293; EC 3.1.3.48]
* 122479767: tyrosine-protein phosphatase non-receptor type 11-like [K07293; EC 3.1.3.48]
* PPARA (122472913): peroxisome proliferator-activated receptor alpha [K07294]
* SLC2A1 (122480366): solute carrier family 2, facilitated glucose transporter member 1 [K07299]
* SLC2A2 (122491735): MFS transporter, SP family, solute carrier family 2 (facilitated glucose transporter), member 2 [K07593]
* NR1H2 (122493823): oxysterols receptor LXR-beta [K08535]
* NR1H3 (122484437): oxysterols receptor LXR-alpha isoform X1 [K08536]
* SLC27A4 (122474830): solute carrier family 27 (fatty acid transporter), member 1/4 [K08745; EC 6.2.1.-]
* SLC27A1 (122487068): solute carrier family 27 (fatty acid transporter), member 1/4 [K08745; EC 6.2.1.-]
* SLC27A2 (122468660): very long-chain acyl-CoA synthetase [K08746; EC 6.2.1.-, 6.2.1.3]
* SLC27A5 (122494649): bile acyl-CoA synthetase [K08748; EC 6.2.1.7]
* SLC27A6 (122487036): solute carrier family 27 (fatty acid transporter), member 6 [K08749]
* CPT1A (122484087): carnitine O-palmitoyltransferase 1, liver isoform [K08765; EC 2.3.1.21]
* SLC27A3 (122476238): solute carrier family 27 (fatty acid transporter), member 3 [K08772; EC 6.2.1.-]
* CREB5 (122488047): cyclic AMP-responsive element-binding protein 5 isoform X1 [K09047]
* CREB3 (122474966): cyclic AMP-responsive element-binding protein 3 [K09048]
* CREB3L4 (122476151): cyclic AMP-responsive element-binding protein 3-like protein 4 isoform X1 [K09048]
* CREB3L1 (122483751): cyclic AMP-responsive element-binding protein 3-like protein 1 [K09048]
* CREB3L3 (122486712): cyclic AMP-responsive element-binding protein 3-like protein 3 isoform X1 [K09048]
* CREB3L2 (122488369): cyclic AMP-responsive element-binding protein 3-like protein 2 isoform X1 [K09048]
* MLXIP (122470179): MLX-interacting protein [K09113]
* MLXIPL (122471364): carbohydrate-responsive element-binding protein isoform X1 [K09113]
* MLX (122485610): max-like protein X isoform X1 [K09113]
* OGT (122477569): UDP-N-acetylglucosamine--peptide N-acetylglucosaminyltransferase 110 kDa subunit isoform X1 [K09667; EC 2.4.1.255]
* AGT (122492757): angiotensinogen [K09821]
* NOS3 (122488527): nitric oxide synthase, endothelial [K13242; EC 1.14.13.39]
* OGA (122493164): protein O-GlcNAcase [K15719; EC 3.2.1.169, 2.3.1.48]
* IRS1 (122481851): insulin receptor substrate 1 [K16172]
* CRTC2 (122475713): CREB-regulated transcription coactivator 2 [K16333]
* PTPA (122474863): serine/threonine-protein phosphatase 2A activator [K17605]
* TBC1D4 (122483485): TBC1 domain family member 4 isoform X1 [K17902]
* PPARGC1B (122493550): peroxisome proliferator-activated receptor gamma coactivator 1-beta [K17962]
* PRKCE (122496797): protein kinase C epsilon type isoform X1 [K18050; EC 2.7.11.13]
* PRKCQ (122473791): protein kinase C theta type [K18052; EC 2.7.11.13]
* PRKCZ (122479814): protein kinase C zeta type isoform X1 [K18952; EC 2.7.11.13]
* TRIB3 (122496435): tribbles homolog 3 [K19518]
* CPT1B (122473006): carnitine O-palmitoyltransferase 1, muscle isoform isoform X1 [K19523; EC 2.3.1.21]
* PRKCB (122471545): protein kinase C beta type isoform X1 [K19662; EC 2.7.11.13]

This pathway is Insulin resistance - Prionailurus bengalensis (leopard cat).
KEGG pathway pbg04931
Class: Human Diseases > Endocrine and metabolic disease
